A KEGG organism pathway
Organism: Paraburkholderia xenovorans LB400 (Prokaryotes > Bacteria > Betaproteobacteria > Paraburkholderia)
Genes are placed on KEGG's reference pathway by orthology. The organism may not use every step.

Reaction sequence 1:
1) L-Tyrosine <=> 3-(4-Hydroxyphenyl)pyruvate. L-Tyrosine + 2-Oxoglutarate <=> 3-(4-Hydroxyphenyl)pyruvate + L-Glutamate (R00734, EC 2.6.1.57, 2.6.1.9). Catalysed by histidinol-phosphate aminotransferase: hisC (DR64_3139), hisC (DR64_2569), hisC (DR64_1813); aromatic-amino-acid transaminase: tyrB (DR64_6537), DR64_844.
2) 3-(4-Hydroxyphenyl)pyruvate => Homogentisate. 3-(4-Hydroxyphenyl)pyruvate + Oxygen <=> Homogentisate + CO2 (R02521, EC 1.13.11.27). Catalysed by 4-hydroxyphenylpyruvate dioxygenase: DR64_5106, hppD (DR64_2448).
3) Homogentisate => 4-Maleylacetoacetate. Homogentisate + Oxygen <=> 4-Maleylacetoacetate (R02519, EC 1.13.11.5). Catalysed by homogentisate 1,2-dioxygenase: hmgA (DR64_1576), hmgA (DR64_408), hmgA (DR64_7427), hmgA (DR64_7457).
4) 4-Maleylacetoacetate <=> 4-Fumarylacetoacetate (R03181, EC 5.2.1.2). Catalysed by maleylacetoacetate isomerase: maiA (DR64_319), maiA (DR64_406), maiA (DR64_1818).
5) 4-Fumarylacetoacetate => Acetoacetate + Fumarate. Acetoacetate + Fumarate <=> 4-Fumarylacetoacetate + H2O (R01364, EC 3.7.1.2). Catalysed by fumarylacetoacetase: fahA (DR64_4855), fahA (DR64_1575), fahA (DR64_407), fahA (DR64_7456); fumarylacetoacetate (FAA) hydrolase: DR64_1911, DR64_7545.

Reaction sequence 2:
1) 3,4-Dihydroxyphenylacetate <=> 2-Hydroxy-5-carboxymethylmuconate semialdehyde. 3,4-Dihydroxyphenylacetate + Oxygen <=> 2-Hydroxy-5-carboxymethylmuconate semialdehyde (R03303, EC 1.13.11.15). Catalysed by 3,4-dihydroxyphenylacetate 2,3-dioxygenase: hpaD (DR64_7333).
2) 2-Hydroxy-5-carboxymethylmuconate semialdehyde <=> 5-Carboxymethyl-2-hydroxymuconate. 2-Hydroxy-5-carboxymethylmuconate semialdehyde + NAD+ + H2O <=> 5-Carboxymethyl-2-hydroxymuconate + NADH + H+ (R04418, EC 1.2.1.60). Catalysed by 5-carboxymethyl-2-hydroxymuconic-semialdehyde dehydrogenase: hpaE (DR64_7332).
3) 5-Carboxymethyl-2-hydroxymuconate <=> 5-Carboxy-2-oxohept-3-enedioate (R04379, EC 5.3.3.10). Catalysed by 5-carboxymethyl-2-hydroxymuconate isomerase: DR64_7334.
4) 5-Carboxy-2-oxohept-3-enedioate => 2-Hydroxyhepta-2,4-dienedioate. 5-Carboxy-2-oxohept-3-enedioate <=> 2-Hydroxyhepta-2,4-dienedioate + CO2 (R04380, EC 4.1.1.68). Catalysed by 5-oxopent-3-ene-1,2,5-tricarboxylate decarboxylase / 2-hydroxyhepta-2,4-diene-1,7-dioate isomerase: DR64_7330, hpaG (DR64_7331).
5) 2-Hydroxyhepta-2,4-dienedioate <=> 2-Oxohept-3-enedioate. 2-Oxohept-3-enedioate <=> 2-Hydroxyhepta-2,4-dienedioate (R04134, EC 5.3.3.-). Catalysed by 5-oxopent-3-ene-1,2,5-tricarboxylate decarboxylase / 2-hydroxyhepta-2,4-diene-1,7-dioate isomerase: DR64_7330, hpaG.

Further reactions:
- 3,4-Dihydroxyphenylacetaldehyde => 3,4-Dihydroxyphenylacetate. 3,4-Dihydroxyphenylacetaldehyde + NAD+ + H2O <=> 3,4-Dihydroxyphenylacetate + NADH + H+ (R03300, EC 1.2.1.39). Catalysed by phenylacetaldehyde dehydrogenase: DR64_5458.
- Tyramine => 4-Hydroxyphenylacetaldehyde. Tyramine + H2O + Oxygen <=> 4-Hydroxyphenylacetaldehyde + Ammonia + Hydrogen peroxide (R02382, EC 1.4.3.4). Catalysed by monoamine oxidase: DR64_6842.
- 4-Hydroxyphenylacetaldehyde <=> 4-Hydroxyphenylacetate. 4-Hydroxyphenylacetaldehyde + NAD+ + H2O <=> 4-Hydroxyphenylacetate + NADH + H+ (R02695, EC 1.2.1.39). Catalysed by phenylacetaldehyde dehydrogenase: DR64_5458.
- 2,5-Dihydroxybenzoate => Maleylpyruvate. 2,5-Dihydroxybenzoate + Oxygen <=> Maleylpyruvate (R02656, EC 1.13.11.4). Catalysed by gentisate 1,2-dioxygenase: gtdA (DR64_317).
- 3-Fumarylpyruvate => Pyruvate + Fumarate. 3-Fumarylpyruvate + H2O <=> Fumarate + Pyruvate (R01085, EC 3.7.1.20). Catalysed by fumarylpyruvate hydrolase: DR64_1819, DR64_318.
- 4-Hydroxyphenylacetate => 3,4-Dihydroxyphenylacetate. 4-Hydroxyphenylacetate + Oxygen + NADH + H+ <=> 3,4-Dihydroxyphenylacetate + NAD+ + H2O (R02698, EC 1.14.14.9). Catalysed by flavin reductase (NADH): hpaC (DR64_4641).
- 2-Hydroxyhepta-2,4-dienedioate => 2,4-Dihydroxyhept-2-enedioate. 2-Hydroxyhepta-2,4-dienedioate + H2O <=> 2,4-Dihydroxyhept-2-enedioate (R06897, EC 4.2.1.-). Catalysed by 2-oxo-hept-3-ene-1,7-dioate hydratase: hpaH (DR64_7335).
- 2,4-Dihydroxyhept-2-enedioate => Succinate semialdehyde. Succinate semialdehyde + Pyruvate <=> 2,4-Dihydroxyhept-2-enedioate (R01647, EC 4.1.2.52). Catalysed by 4-hydroxy-2-oxoheptanedioate aldolase: hpaI (DR64_7336).
- Succinate semialdehyde => Succinate. Succinate semialdehyde + NAD+ + H2O <=> Succinate + NADH + H+ (R00713, EC 1.2.1.16). Catalysed by succinate-semialdehyde dehydrogenase / glutarate-semialdehyde dehydrogenase: gabD (DR64_6155), DR64_4695, DR64_4215, DR64_6792, gabD (DR64_7276), gabD (DR64_8133), DR64_7722, DR64_7779, DR64_7924.
- Succinate semialdehyde => Succinate. Succinate semialdehyde + NADP+ + H2O <=> Succinate + NADPH + H+ (R00714, EC 1.2.1.16, 1.2.1.79). Catalysed by succinate-semialdehyde dehydrogenase / glutarate-semialdehyde dehydrogenase: gabD, DR64_4695, DR64_4215, DR64_6792, DR64_7722, DR64_7779, DR64_7924.
- 2-Oxohept-3-enedioate => 2,4-Dihydroxyhept-2-enedioate. 2-Oxohept-3-enedioate + H2O <=> 2,4-Dihydroxyhept-2-enedioate (R04132, EC 4.2.1.-). Catalysed by 2-oxo-hept-3-ene-1,7-dioate hydratase: hpaH.
- Dopamine => 3,4-Dihydroxyphenylacetaldehyde. Dopamine + H2O + Oxygen <=> 3,4-Dihydroxyphenylacetaldehyde + Ammonia + Hydrogen peroxide (R04300, EC 1.4.3.4). Catalysed by monoamine oxidase: DR64_6842.
- 3-Methoxytyramine => 3-Methoxy-4-hydroxyphenylacetaldehyde. 3-Methoxytyramine + H2O + Oxygen <=> 3-Methoxy-4-hydroxyphenylacetaldehyde + Hydrogen peroxide + Ammonia (R04890, EC 1.4.3.4). Catalysed by monoamine oxidase: DR64_6842.
- L-Noradrenaline => 3,4-Dihydroxymandelaldehyde. L-Noradrenaline + H2O + Oxygen <=> 3,4-Dihydroxymandelaldehyde + Ammonia + Hydrogen peroxide (R02532, EC 1.4.3.4). Catalysed by monoamine oxidase: DR64_6842.
- L-Normetanephrine => 3-Methoxy-4-hydroxyphenylglycolaldehyde. L-Normetanephrine + H2O + Oxygen <=> 3-Methoxy-4-hydroxyphenylglycolaldehyde + Ammonia + Hydrogen peroxide (R04893, EC 1.4.3.4). Catalysed by monoamine oxidase: DR64_6842.
- L-Adrenaline => 3,4-Dihydroxymandelaldehyde. L-Adrenaline + H2O + Oxygen <=> 3,4-Dihydroxymandelaldehyde + Methylamine + Hydrogen peroxide (R02919, EC 1.4.3.4). Catalysed by monoamine oxidase: DR64_6842.
- L-Metanephrine => 3-Methoxy-4-hydroxyphenylglycolaldehyde. L-Metanephrine + H2O + Oxygen <=> 3-Methoxy-4-hydroxyphenylglycolaldehyde + Hydrogen peroxide + Methylamine (R04894, EC 1.4.3.4). Catalysed by monoamine oxidase: DR64_6842.
- 3-Hydroxyphenylacetate => 3,4-Dihydroxyphenylacetate. 3-Hydroxyphenylacetate + Oxygen + NADH + H+ <=> 3,4-Dihydroxyphenylacetate + NAD+ + H2O (R03299, EC 1.14.14.9). Catalysed by flavin reductase (NADH): hpaC.
- 3,4-Dihydroxyphenylethyleneglycol <=> 3,4-Dihydroxymandelaldehyde. 3,4-Dihydroxyphenylethyleneglycol + NAD+ <=> 3,4-Dihydroxymandelaldehyde + NADH + H+ (R04880, EC 1.1.1.1). Catalysed by S-(hydroxymethyl)glutathione dehydrogenase / alcohol dehydrogenase: DR64_2881; alcohol dehydrogenase, propanol-preferring: DR64_4005, DR64_4034, DR64_7920.

Compounds on the reference map, across all species:
Pyruvate; Succinate; L-Tyrosine; Fumarate; Phenol; Acetoacetate; Succinate semialdehyde; 3,4-Dihydroxy-L-phenylalanine; Tyramine; Hydroquinone; Homogentisate; L-Noradrenaline; 2,5-Dihydroxybenzoate; 4-Hydroxyphenylacetate; L-Adrenaline; 4-Coumarate; Dopaquinone; 4-Maleylacetoacetate; 3,5-Diiodo-L-tyrosine; 4-Fumarylacetoacetate; 3,4-Dihydroxyphenylacetate; 3-(4-Hydroxyphenyl)pyruvate; Maleic acid; L-Dopachrome; Thyroxine; Rosmarinate; Maleylpyruvate; N-Methyltyramine; Triiodothyronine; 3-Fumarylpyruvate; 3-Iodo-L-tyrosine; 2-Oxohept-3-enedioate; 4-Chlorophenylacetate; Dopamine; 4-Hydroxyphenylacetaldehyde; (R)-3-(4-Hydroxyphenyl)lactate; 3,4-Dihydroxyphenylacetaldehyde; 3-(3,4-Dihydroxyphenyl)pyruvate; 5-Carboxy-2-oxohept-3-enedioate; 5,6-Dihydroxyindole-2-carboxylate; 5-Carboxymethyl-2-hydroxymuconate; 3-Amino-3-(4-hydroxyphenyl)propanoate; 2-Hydroxy-5-carboxymethylmuconate semialdehyde; 4-(L-Alanin-3-yl)-2-hydroxy-cis,cis-muconate 6-semialdehyde; 5-(L-Alanin-3-yl)-2-hydroxy-cis,cis-muconate 6-semialdehyde; 4-Hydroxyphenylacetyl-CoA; 2-Hydroxy-3-(4-hydroxyphenyl)propenoate; 3,4-Dihydroxyphenylethyleneglycol; 3,4-Dihydroxymandelaldehyde; 5,6-Dihydroxyindole; Indole-5,6-quinone; 3,4-Dihydroxymandelate; 3-Methoxy-4-hydroxyphenylacetaldehyde; Homovanillate; 3-Methoxy-4-hydroxyphenylglycolaldehyde; 3-Methoxy-4-hydroxymandelate; Gentisate aldehyde; 3-Methoxytyramine; L-Metanephrine; L-Normetanephrine; 3-Hydroxyphenylacetate; 3-Methoxy-4-hydroxyphenylethyleneglycol; 4-Hydroxyphenylacetylglutamic acid; p-Hydroxyphenylacetylglycine; 2-Hydroxyhepta-2,4-dienedioate; 2-Carboxy-2,3-dihydro-5,6-dihydroxyindole; 4-Hydroxyphenylethanol; Salidroside; Stizolobate; Stizolobinate; Hordenine; 2,4-Dihydroxyhept-2-enedioate; 3,4-Dihydroxyphenylpropanoate; Cysteinyldopa; Phaeomelanin; Eumelanin; 5,6-Indolequinone-2-carboxylic acid; (R)-3-(3,4-Dihydroxyphenyl)lactate

The pathway described above: Tyrosine metabolism - Paraburkholderia xenovorans LB400
KEGG pathway bxb00350
Class: Metabolism > Amino acid metabolism

Modules complete in this genome:
- Tyrosine degradation, tyrosine => homogentisate (M00044)
- Homoprotocatechuate degradation, homoprotocatechuate => 2-oxohept-3-enedioate (M00533)

Related pathways:
- Citrate cycle (TCA cycle); Phenylalanine metabolism; Phenylalanine, tyrosine and tryptophan biosynthesis; Pyruvate metabolism; Dioxin degradation; Butanoate metabolism
